Organism: Duganella radicis. Proteins placed by automatic annotation (unreviewed entries).

Sub-pathway: 7,8-dihydrofolate from 2-amino-4-hydroxy-6-hydroxymethyl-7,8-dihydropteridine diphosphate and 4-aminobenzoate
Step 1 of 2: dihydropteroate synthase (EC 2.5.1.15). Genes: folP (GM676_04760, A0A6L6PCV2)
  (7,8-dihydropterin-6-yl)methyl diphosphate + 4-aminobenzoate = 7,8-dihydropteroate + diphosphate [RHEA:19949]
Step 2 of 2: tetrahydrofolate synthase (EC 6.3.2.17); dihydrofolate synthase (EC 6.3.2.12). Genes: folC (GM676_09720, A0A6L6PHU5)
  (6S)-5,6,7,8-tetrahydrofolyl-(gamma-L-Glu)(n) + L-glutamate + ATP = (6S)-5,6,7,8-tetrahydrofolyl-(gamma-L-Glu)(n+1) + ADP + phosphate + H(+) [RHEA:10580]
  7,8-dihydropteroate + L-glutamate + ATP = 7,8-dihydrofolate + ADP + phosphate + H(+) [RHEA:23584]
  (6R)-5,10-methylenetetrahydrofolyl-(gamma-L-Glu)(n) + L-glutamate + ATP = (6R)-5,10-methylenetetrahydrofolyl-(gamma-L-Glu)(n+1) + ADP + phosphate + H(+) [RHEA:51912]
  10-formyltetrahydrofolyl-(gamma-L-Glu)(n) + L-glutamate + ATP = 10-formyltetrahydrofolyl-(gamma-L-Glu)(n+1) + ADP + phosphate + H(+) [RHEA:51904]

Sub-pathway: 5,6,7,8-tetrahydrofolate from 7,8-dihydrofolate
Step 1 of 1: dihydrofolate reductase (EC 1.5.1.3). Genes: GM676_26800 (A0A6L6PR99)
  (6S)-5,6,7,8-tetrahydrofolate + NADP(+) = 7,8-dihydrofolate + NADPH + H(+) [RHEA:15009]

Not placed at a step:
Other members. Genes: folK (GM676_07760, A0A6L6PEJ9)

Pathway: tetrahydrofolate biosynthesis (cofactor biosynthesis) in Duganella radicis.
